UDP-alpha-D-xylose biosynthesis in Comamonas piscis

Class: Nucleotide-sugar biosynthesis. Proteins placed by automatic annotation (unreviewed entries).

Other members. Genes: HS961_12015 (A0A7G5EHL6)
